Monobactam biosynthesis - Caldicellulosiruptor bescii
KEGG pathway ate00261
Organism: Caldicellulosiruptor bescii (Prokaryotes > Bacteria > other Bacillota > Caldicellulosiruptor)
Projected from a reference pathway through KEGG orthologs, so not all of it need apply to this organism.
Class: Metabolism > Biosynthesis of other secondary metabolites

Reactions:
  L-Aspartate => 4-Phospho-L-aspartate. ATP + L-Aspartate <=> ADP + 4-Phospho-L-aspartate (R00480, EC 2.7.2.4). Catalysed by aspartate kinase: Athe_1961.
  Sulfate => Adenylyl sulfate. ATP + Sulfate <=> Diphosphate + Adenylyl sulfate (R00529, EC 2.7.7.4). Catalysed by sulfate adenylyltransferase subunit 1: Athe_1194; sulfate adenylyltransferase subunit 2: Athe_1193.
  Pyruvate + L-Aspartate 4-semialdehyde => (2S,4S)-4-Hydroxy-2,3,4,5-tetrahydrodipicolinate. L-Aspartate 4-semialdehyde + Pyruvate <=> (2S,4S)-4-Hydroxy-2,3,4,5-tetrahydrodipicolinate + H2O (R10147, EC 4.3.3.7). Catalysed by 4-hydroxy-tetrahydrodipicolinate synthase: Athe_1134.
  (2S,4S)-4-Hydroxy-2,3,4,5-tetrahydrodipicolinate => 2,3,4,5-Tetrahydrodipicolinate. 2,3,4,5-Tetrahydrodipicolinate + NAD+ + H2O <=> (2S,4S)-4-Hydroxy-2,3,4,5-tetrahydrodipicolinate + NADH + H+ (R04198, EC 1.17.1.8). Catalysed by 4-hydroxy-tetrahydrodipicolinate reductase: Athe_1133.
  (2S,4S)-4-Hydroxy-2,3,4,5-tetrahydrodipicolinate => 2,3,4,5-Tetrahydrodipicolinate. 2,3,4,5-Tetrahydrodipicolinate + NADP+ + H2O <=> (2S,4S)-4-Hydroxy-2,3,4,5-tetrahydrodipicolinate + NADPH + H+ (R04199, EC 1.17.1.8). Catalysed by 4-hydroxy-tetrahydrodipicolinate reductase: Athe_1133.

Other genes on the map:
  Athe_1135: aspartate-semialdehyde dehydrogenase [K00133; EC 1.2.1.11]
